Predicted complex ACTL8-AUTS2-BCL6-BCOR and others
Organism: Homo sapiens
Complex Portal accession: CPX-19444

Components:
CBX4 (E3 SUMO-protein ligase CBX4, UniProt O00257)
FCHO1 (F-BAR domain only protein 1, UniProt O14526)
E2F6 (Transcription factor E2F6, UniProt O75461)
CBX7 (Chromobox protein homolog 7, UniProt O95931)
CSNK2A2 (Casein kinase II subunit alpha', UniProt P19784)
BMI1 (Polycomb complex protein BMI-1, UniProt P35226)
PCGF2 (Polycomb group RING finger protein 2, UniProt P35227)
BCL6 (B-cell lymphoma 6 protein, UniProt P41182)
MAX (Protein max, UniProt P61244)
CSNK2B (Casein kinase II subunit beta, UniProt P67870)
CSNK2A1 (Casein kinase II subunit alpha, UniProt P68400)
PHC1 (Polyhomeotic-like protein 1, UniProt P78364)
E2F1 (Transcription factor E2F1, UniProt Q01094)
RING1 (E3 ubiquitin-protein ligase RING1, UniProt Q06587)
TFDP1 (Transcription factor Dp-1, UniProt Q14186)
TFDP2 (Transcription factor Dp-2, UniProt Q14188)
CBX2 (Chromobox protein homolog 2, UniProt Q14781)
PCGF3 (Polycomb group RING finger protein 3, UniProt Q3KNV8)
BCORL1 (BCL-6 corepressor-like protein 1, UniProt Q5H9F3)
NKAPL (NKAP-like protein, UniProt Q5M9Q1)
SFMBT2 (Scm-like with four MBT domains protein 2, UniProt Q5VUG0)
WBP2NL (Postacrosomal sheath WW domain-binding protein, UniProt Q6ICG8)
BCOR (BCL-6 corepressor, UniProt Q6W2J9)
RNF111 (E3 ubiquitin-protein ligase Arkadia, UniProt Q6ZNA4)
PCGF5 (Polycomb group RING finger protein 5, UniProt Q86SE9)
MGA (MAX gene-associated protein, UniProt Q8IWI9)
PHC2 (Polyhomeotic-like protein 2, UniProt Q8IXK0)
YAF2 (YY1-associated factor 2, UniProt Q8IY57)
RYBP (RING1 and YY1-binding protein, UniProt Q8N488)
PHC3 (Polyhomeotic-like protein 3, UniProt Q8NDX5)
KDM2B (Lysine-specific demethylase 2B, UniProt Q8NHM5)
MORC4 (MORC family CW-type zinc finger protein 4, UniProt Q8TE76)
AUTS2 (Autism susceptibility gene 2 protein, UniProt Q8WXX7)
ZNF592 (Zinc finger protein 592, UniProt Q92610)
USP7 (Ubiquitin C-terminal hydrolase 7, UniProt Q93009)
L3MBTL2 (Lethal(3)malignant brain tumor-like protein 2, UniProt Q969R5)
SCMH1 (Polycomb protein SCMH1, UniProt Q96GD3)
RNF2 (E3 ubiquitin-protein ligase RING2, UniProt Q99496)
HSD17B14 (L-fucose dehydrogenase, UniProt Q9BPX1)
PCGF1 (Polycomb group RING finger protein 1, UniProt Q9BSM1)
HIRIP3 (HIRA-interacting protein 3, UniProt Q9BW71)
PCGF6 (Polycomb group RING finger protein 6, UniProt Q9BYE7)
ACTL8 (Actin-like protein 8, UniProt Q9H568)
FBRS (Probable fibrosin-1, UniProt Q9HAH7)
CBX8 (Chromobox protein homolog 8, UniProt Q9HC52)
GPATCH2 (G patch domain-containing protein 2, UniProt Q9NW75)
PHRF1 (PHD and RING finger domain-containing protein 1, UniProt Q9P1Y6)
ZMYND8 (MYND-type zinc finger-containing chromatin reader ZMYND8, UniProt Q9ULU4)
SCML2 (Sex comb on midleg-like protein 2, UniProt Q9UQR0)
USP20 (Ubiquitin carboxyl-terminal hydrolase 20, UniProt Q9Y2K6)

hu.MAP: huMAP3_14051.1
Evidence: machine learning method evidence used in automatic assertion (ECO:0008004)